Lipoprotein biosynthesis (signal peptide cleavage) in Tsuneonella aeria

Class: Protein modification. Proteins placed by automatic annotation (unreviewed entries).

Other members. Genes: lspA (GRI40_08710, A0A6I4TDI6)
